Triacylglycerol biosynthesis in Mycolicibacterium celeriflavum

Class: Glycerolipid metabolism. Proteins placed by automatic annotation (unreviewed entries).

Member: diacylglycerol O-acyltransferase (EC 2.3.1.20). Genes: MCEL_20020 (A0A1X0BQH3), MCEL_43110 (A0A1X0BR85), MCEL_30110 (A0A1X0BT96), MCEL_25100 (A0A1X0BTZ7), MCEL_03740 (A0A1X0BZI3), MCEL_31230 (A0A1X0C126), MCEL_14840 (A0A1X0C2U7), MCEL_01360 (A0A7I7RC53), MCEL_47790 (A0A7I7RPG9)
  an acyl-CoA + a 1,2-diacyl-sn-glycerol = a triacyl-sn-glycerol + CoA [RHEA:10868]
